ADP-L-glycero-beta-D-manno-heptose biosynthesis in Phenylobacterium parvum

Class: Nucleotide-sugar biosynthesis. Proteins placed by automatic annotation (unreviewed entries).

Sub-pathway: ADP-L-glycero-beta-D-manno-heptose from D-glycero-beta-D-manno-heptose 7-phosphate
Step 3 of 4: D-glycero-beta-D-manno-heptose 1-phosphate adenylyltransferase (EC 2.7.7.70); D-glycero-beta-D-manno-heptose-7-phosphate kinase (EC 2.7.1.167). Genes: rfaE2 (HYN04_06470, A0A2Z3HNX9)
  D-glycero-beta-D-manno-heptose 1-phosphate + ATP + H(+) = ADP-D-glycero-beta-D-manno-heptose + diphosphate [RHEA:27465]
  D-glycero-beta-D-manno-heptose 7-phosphate + ATP = D-glycero-beta-D-manno-heptose 1,7-bisphosphate + ADP + H(+) [RHEA:27473]
Step 4 of 4: ADP-glyceromanno-heptose 6-epimerase (EC 5.1.3.20). Genes: rfaD (HYN04_06475, A0A2Z3I105)
  ADP-D-glycero-beta-D-manno-heptose = ADP-L-glycero-beta-D-manno-heptose [RHEA:17577]
